# Cysteine and methionine metabolism - Pseudomonas kurunegalensis
KEGG pathway pkk00270
Organism: Pseudomonas kurunegalensis (Prokaryotes > Bacteria > other Gammaproteobacteria > Pseudomonas)
Genes are placed on KEGG's reference pathway by orthology. The organism may not use every step.
Class: Metabolism > Amino acid metabolism

Cysteine and methionine are sulfur-containing amino acids. Cysteine is synthesized from serine through different pathways in different organism groups. In bacteria and plants, cysteine is converted from serine (via acetylserine) by transfer of hydrogen sulfide. In animals, methionine-derived homocysteine is used as sulfur source and its condensation product with serine (cystathionine) is converted to cysteine. Cysteine is metabolized to pyruvate in multiple routes. Methionine is an essential amino acid, which animals cannot synthesize. In bacteria and plants, methionine is synthesized from aspartate. S-Adenosylmethionine (SAM), synthesized from methionine and ATP, is a methyl group donor in many important transfer reactions including DNA methylation for regulation of gene expression. SAM may also be used to regenerate methionine in the methionine salvage pathway.

Cysteine biosynthesis, serine => cysteine (module M00021, complete in this genome):
(1) L-Serine <=> O-Acetyl-L-serine. L-Serine + Acetyl-CoA <=> O-Acetyl-L-serine + CoA (R00586, EC 2.3.1.30). Catalysed by serine O-acetyltransferase: QQ992_01010, cysE (QQ992_04655), QQ992_13390, QQ992_22270.
(2) O-Acetyl-L-serine + Hydrogen sulfide => L-Cysteine. O-Acetyl-L-serine + Hydrogen sulfide <=> L-Cysteine + Acetate (R00897, EC 2.5.1.47). Catalysed by cysteine synthase: cysK (QQ992_21075).

Methionine biosynthesis, aspartate => homoserine => methionine (module M00017, partly present):
(1) L-Aspartate => 4-Phospho-L-aspartate. ATP + L-Aspartate <=> ADP + 4-Phospho-L-aspartate (R00480, EC 2.7.2.4). Catalysed by aspartate kinase: QQ992_20540.
(2) 4-Phospho-L-aspartate => L-Aspartate 4-semialdehyde. L-Aspartate 4-semialdehyde + Orthophosphate + NADP+ <=> 4-Phospho-L-aspartate + NADPH + H+ (R02291, EC 1.2.1.11). Catalysed by aspartate-semialdehyde dehydrogenase: asd (QQ992_07910).
(3) L-Aspartate 4-semialdehyde <=> L-Homoserine. L-Homoserine + NAD+ <=> L-Aspartate 4-semialdehyde + NADH + H+ (R01773, EC 1.1.1.3). Catalysed by homoserine dehydrogenase: QQ992_05670. Alternatively: L-Homoserine + NADP+ <=> L-Aspartate 4-semialdehyde + NADPH + H+ (R01775, EC 1.1.1.3). Catalysed by homoserine dehydrogenase: QQ992_05670.
(4) L-Homoserine <=> O-Succinyl-L-homoserine. Succinyl-CoA + L-Homoserine <=> CoA + O-Succinyl-L-homoserine (R01777, EC 2.3.1.46). Catalysed by homoserine O-acetyltransferase/O-succinyltransferase: QQ992_26480.
(5) O-Succinyl-L-homoserine => L-Cystathionine. Reaction R03260. No gene is listed for this step.
(6) From the product of step 3: L-Homoserine => O-Phospho-L-homoserine. Reaction R01771. No gene is listed for this step.
(7) O-Phospho-L-homoserine => L-Cystathionine. Reaction R13363. No gene is listed for this step.
(8) L-Cystathionine => L-Homocysteine. L-Cystathionine + H2O <=> L-Homocysteine + Ammonia + Pyruvate (R01286, EC 4.4.1.13). Catalysed by cysteine-S-conjugate beta-lyase: metC (QQ992_15365).
(9) L-Homocysteine => L-Methionine. 5-Methyltetrahydrofolate + L-Homocysteine <=> Tetrahydrofolate + L-Methionine (R00946, EC 2.1.1.13). Catalysed by 5-methyltetrahydrofolate--homocysteine methyltransferase: metH (QQ992_09755). Alternatively: 5-Methyltetrahydropteroyltri-L-glutamate + L-Homocysteine <=> Tetrahydropteroyltri-L-glutamate + L-Methionine (R04405, EC 2.1.1.14). Catalysed by 5-methyltetrahydropteroyltriglutamate--homocysteine methyltransferase: QQ992_15135, QQ992_23955.

Methionine degradation (module M00035, partly present):
(1) L-Methionine => S-Adenosyl-L-methionine. Orthophosphate + Diphosphate + S-Adenosyl-L-methionine <=> ATP + L-Methionine + H2O (R00177, EC 2.5.1.6). Catalysed by S-adenosylmethionine synthetase: metK (QQ992_25775).
(2) S-Adenosyl-L-methionine => S-Adenosyl-L-homocysteine. S-Adenosyl-L-methionine + DNA cytosine <=> S-Adenosyl-L-homocysteine + 5-Methylcytosine in DNA (R04858, EC 2.1.1.37). Catalysed by DNA (cytosine-5)-methyltransferase 1: QQ992_03020, QQ992_16990.
(3) S-Adenosyl-L-homocysteine => L-Homocysteine. S-Adenosyl-L-homocysteine + H2O <=> Adenosine + L-Homocysteine (R00192, EC 3.13.2.1). Catalysed by adenosylhomocysteinase: ahcY (QQ992_25820).
(4) L-Serine + L-Homocysteine => L-Cystathionine. Reaction R01290. No gene is listed for this step.

Further reactions:
- 5'-Methylthioadenosine => 5-Methylthio-D-ribose. 5'-Methylthioadenosine + H2O <=> Adenine + 5-Methylthio-D-ribose (R01401, EC 3.2.2.9). Catalysed by adenosylhomocysteine nucleosidase: QQ992_13060.
- 5'-Methylthioadenosine => S-Methyl-5-thio-D-ribose 1-phosphate. 5'-Methylthioadenosine + Orthophosphate <=> Adenine + S-Methyl-5-thio-D-ribose 1-phosphate (R01402, EC 2.4.2.28). Catalysed by purine-nucleoside/S-methyl-5'-thioadenosine phosphorylase / adenosine deaminase: pgeF (QQ992_03490).
- S-Methyl-5-thio-D-ribose 1-phosphate <=> S-Methyl-5-thio-D-ribulose 1-phosphate (R04420, EC 5.3.1.23). Catalysed by methylthioribose-1-phosphate isomerase: mtnA (QQ992_06905).
- 1,2-Dihydroxy-5-(methylthio)pent-1-en-3-one => 4-Methylthio-2-oxobutanoic acid. 1,2-Dihydroxy-5-(methylthio)pent-1-en-3-one + Oxygen <=> 4-Methylthio-2-oxobutanoic acid + Formate (R07364, EC 1.13.11.54). Catalysed by 1,2-dihydroxy-3-keto-5-methylthiopentene dioxygenase: QQ992_07310.
- 4-Methylthio-2-oxobutanoic acid => L-Methionine. 4-Methylthio-2-oxobutanoic acid + L-Glutamate <=> L-Methionine + 2-Oxoglutarate (R07396, EC 2.6.1.57). Catalysed by aromatic-amino-acid transaminase: QQ992_07800, QQ992_11255, QQ992_12800, QQ992_17740.
- S-Adenosyl-L-homocysteine => S-Ribosyl-L-homocysteine. S-Adenosyl-L-homocysteine + H2O <=> S-Ribosyl-L-homocysteine + Adenine (R00194, EC 3.2.2.9). Catalysed by adenosylhomocysteine nucleosidase: QQ992_13060.
- L-Cystathionine <=> L-Cysteine. L-Cystathionine + H2O <=> L-Cysteine + Ammonia + 2-Oxobutanoate (R01001, EC 4.4.1.1). Catalysed by cystathionine gamma-lyase: QQ992_21220.
- L-Methionine => Methanethiol. L-Methionine + H2O <=> Methanethiol + Ammonia + 2-Oxobutanoate (R00654, EC 4.4.1.11). Catalysed by methionine-gamma-lyase: QQ992_23485.
- Methanethiol => L-Methionine. O-Acetyl-L-homoserine + Methanethiol <=> L-Methionine + Acetate (R00651, EC 2.5.1.49). Catalysed by O-acetylhomoserine (thiol)-lyase: QQ992_16530.
- 1,2-Dihydroxy-5-(methylthio)pent-1-en-3-one => 3-(Methylthio)propanoate. 1,2-Dihydroxy-5-(methylthio)pent-1-en-3-one + Oxygen <=> 3-(Methylthio)propanoate + Formate + CO (R07363, EC 1.13.11.53). Catalysed by 1,2-dihydroxy-3-keto-5-methylthiopentene dioxygenase: QQ992_07310.
- L-Homoserine => O-Acetyl-L-homoserine. Acetyl-CoA + L-Homoserine <=> CoA + O-Acetyl-L-homoserine (R01776, EC 2.3.1.31). Catalysed by homoserine O-acetyltransferase/O-succinyltransferase: QQ992_26480.
- O-Acetyl-L-homoserine => L-Homocysteine. O-Acetyl-L-homoserine + Hydrogen sulfide <=> L-Homocysteine + Acetate (R01287, EC 2.5.1.49). Catalysed by O-acetylhomoserine (thiol)-lyase: QQ992_16530.
- O-Acetyl-L-homoserine => L-Homocysteine. O-Acetyl-L-homoserine + Thiosulfate + Thioredoxin + H+ <=> L-Homocysteine + Sulfite + Thioredoxin disulfide + Acetate (R02026). Catalysed by O-acetylhomoserine (thiol)-lyase: QQ992_16530.
- 2-Oxobutanoate <=> (S)-2-Aminobutanoate. (S)-2-Aminobutanoate + 2-Oxoglutarate <=> 2-Oxobutanoate + L-Glutamate (R10991, EC 2.6.1.42). Catalysed by branched-chain amino acid aminotransferase: QQ992_11720.
- (S)-2-Aminobutanoate => gamma-L-Glutamyl-L-2-aminobutyrate. ATP + L-Glutamate + (S)-2-Aminobutanoate <=> ADP + Orthophosphate + gamma-L-Glutamyl-L-2-aminobutyrate (R10993, EC 6.3.2.2). Catalysed by glutamate---cysteine ligase: gshA (QQ992_01090).
- O-Succinyl-L-homoserine => L-Homocysteine. O-Succinyl-L-homoserine + Hydrogen sulfide <=> L-Homocysteine + Succinate (R01288, EC 2.5.1.-). Catalysed by O-succinylhomoserine sulfhydrylase: QQ992_07985.
- L-Cysteine <=> Pyruvate. L-Cysteine + H2O <=> Hydrogen sulfide + Pyruvate + Ammonia (R00782, EC 4.4.1.1, 4.4.1.13). Catalysed by cystathionine gamma-lyase: QQ992_21220; cysteine-S-conjugate beta-lyase: metC.
- 3-Sulfino-L-alanine => 3-Sulfinylpyruvate. 3-Sulfino-L-alanine + 2-Oxoglutarate <=> 3-Sulfinylpyruvate + L-Glutamate (R02619, EC 2.6.1.1). Catalysed by aspartate aminotransferase: QQ992_12890, QQ992_14555, QQ992_15870.
- Mercaptopyruvate => Pyruvate. Mercaptopyruvate + Thioredoxin <=> Hydrogen sulfide + Pyruvate + Thioredoxin disulfide (R03105, EC 2.8.1.2). Catalysed by thiosulfate/3-mercaptopyruvate sulfurtransferase: QQ992_25480, QQ992_26575.
- L-Cysteine <=> Mercaptopyruvate. L-Cysteine + 2-Oxoglutarate <=> Mercaptopyruvate + Glutamate (R00896, EC 2.6.1.1). Catalysed by aspartate aminotransferase: QQ992_12890, QQ992_14555, QQ992_15870.
- L-Cysteate <=> 3-Sulfopyruvate. L-Cysteate + 2-Oxoglutarate <=> 3-Sulfopyruvate + L-Glutamate (R02433, EC 2.6.1.1). Catalysed by aspartate aminotransferase: QQ992_12890, QQ992_14555, QQ992_15870.
- L-Cysteine <=> D-Cysteine (R00903, EC 5.1.1.10). Catalysed by amino-acid racemase: alr (QQ992_10580).
- D-Cysteine => Pyruvate. D-Cysteine + H2O <=> Hydrogen sulfide + Ammonia + Pyruvate (R01874, EC 4.4.1.15). Catalysed by D-cysteine desulfhydrase: QQ992_12585.
- L-Cystine => Thiocysteine. L-Cystine + H2O <=> Pyruvate + Ammonia + Thiocysteine (R02408, EC 4.4.1.1, 4.4.1.13). Catalysed by cystathionine gamma-lyase: QQ992_21220; cysteine-S-conjugate beta-lyase: metC.
- L-Serine => Dehydroalanine. L-Serine <=> Dehydroalanine + H2O (R00590, EC 4.3.1.17). Catalysed by L-serine dehydratase: QQ992_01440, QQ992_05195, QQ992_13350.
- O-Phospho-L-serine <=> 3-Phosphonooxypyruvate. O-Phospho-L-serine + 2-Oxoglutarate <=> 3-Phosphonooxypyruvate + L-Glutamate (R04173, EC 2.6.1.52). Catalysed by phosphoserine aminotransferase: serC (QQ992_06915).
- 3-Phosphonooxypyruvate <=> 3-Phospho-D-glycerate. 3-Phospho-D-glycerate + NAD+ <=> 3-Phosphonooxypyruvate + NADH + H+ (R01513, EC 1.1.1.95). Catalysed by D-3-phosphoglycerate dehydrogenase / 2-oxoglutarate reductase: serA (QQ992_26765).
- O-Phospho-L-serine => L-Cysteine. O-Phospho-L-serine + Hydrogen sulfide <=> L-Cysteine + Orthophosphate (R07274, EC 2.5.1.47). Catalysed by cysteine synthase: cysK.
- O-Acetyl-L-serine => S-Sulfo-L-cysteine. O-Acetyl-L-serine + Thiosulfate <=> S-Sulfo-L-cysteine + Acetate (R03132, EC 2.5.1.144). Catalysed by S-sulfo-L-cysteine synthase (O-acetyl-L-serine-dependent): cysM (QQ992_06345).
- L-Methionine S-oxide => L-Methionine. L-Methionine + Thioredoxin disulfide + H2O <=> L-Methionine S-oxide + Thioredoxin (R02025, EC 1.8.4.14). Catalysed by L-methionine (R)-S-oxide reductase: QQ992_07515.
- (2R)-3-Sulfolactate <=> 3-Sulfopyruvate. (2R)-3-Sulfolactate + NAD+ <=> 3-Sulfopyruvate + NADH + H+ (R07136, EC 1.1.1.37). Catalysed by malate dehydrogenase: QQ992_03645.

Modules complete in this genome:
- Cysteine biosynthesis, serine => cysteine (M00021)
